A KEGG organism pathway
Organism: Weissella paramesenteroides (Prokaryotes > Bacteria > Bacilli > Weissella)
The steps and any description are KEGG's general ones. This genome's genes are matched to them by orthology.

[Reaction sequence 1]
(1) Acetyl-[acyl-carrier protein] + Malonyl-[acyl-carrier protein] => Acetoacetyl-[acp]. Acetyl-[acyl-carrier protein] + Malonyl-[acyl-carrier protein] <=> Acetoacetyl-[acp] + CO2 + Acyl-carrier protein (R04355, EC 2.3.1.179). Catalysed by 3-oxoacyl-[acyl-carrier-protein] synthase II: fabF (CO680_05300).
(2) Acetoacetyl-[acp] <=> (3R)-3-Hydroxybutanoyl-[acyl-carrier protein]. (3R)-3-Hydroxybutanoyl-[acyl-carrier protein] + NADP+ <=> Acetoacetyl-[acp] + NADPH + H+ (R04533, EC 1.1.1.100). Catalysed by 3-oxoacyl-[acyl-carrier protein] reductase: CO680_05305, CO680_06290.
(3) (3R)-3-Hydroxybutanoyl-[acyl-carrier protein] <=> But-2-enoyl-[acyl-carrier protein]. (3R)-3-Hydroxybutanoyl-[acyl-carrier protein] <=> But-2-enoyl-[acyl-carrier protein] + H2O (R04428, EC 4.2.1.59). Catalysed by 3-hydroxyacyl-[acyl-carrier-protein] dehydratase: fabZ (CO680_05290), fabZ (CO680_05335).
(4) But-2-enoyl-[acyl-carrier protein] <=> Butyryl-[acp]. Butyryl-[acp] + NAD+ <=> But-2-enoyl-[acyl-carrier protein] + NADH + H+ (R04429, EC 1.3.1.9). Catalysed by enoyl-[acyl-carrier protein] reductase II: CO680_05315.
(5) Butyryl-[acp] + Malonyl-[acyl-carrier protein] => 3-Oxohexanoyl-[acp]. Butyryl-[acp] + Malonyl-[acyl-carrier protein] <=> 3-Oxohexanoyl-[acp] + CO2 + Acyl-carrier protein (R04952, EC 2.3.1.179). Catalysed by 3-oxoacyl-[acyl-carrier-protein] synthase II: fabF.
(6) 3-Oxohexanoyl-[acp] <=> (3R)-3-Hydroxyhexanoyl-[acyl-carrier protein]. (3R)-3-Hydroxyhexanoyl-[acyl-carrier protein] + NADP+ <=> 3-Oxohexanoyl-[acp] + NADPH + H+ (R04953, EC 1.1.1.100). Catalysed by 3-oxoacyl-[acyl-carrier protein] reductase: CO680_05305, CO680_06290.
(7) (3R)-3-Hydroxyhexanoyl-[acyl-carrier protein] <=> trans-Hex-2-enoyl-[acp]. (3R)-3-Hydroxyhexanoyl-[acyl-carrier protein] <=> trans-Hex-2-enoyl-[acp] + H2O (R04954, EC 4.2.1.59). Catalysed by 3-hydroxyacyl-[acyl-carrier-protein] dehydratase: fabZ.
(8) trans-Hex-2-enoyl-[acp] <=> Hexanoyl-[acp]. Hexanoyl-[acp] + NAD+ <=> trans-Hex-2-enoyl-[acp] + NADH + H+ (R04955, EC 1.3.1.9). Catalysed by enoyl-[acyl-carrier protein] reductase II: CO680_05315.
(9) Hexanoyl-[acp] + Malonyl-[acyl-carrier protein] => 3-Oxooctanoyl-[acp]. Hexanoyl-[acp] + Malonyl-[acyl-carrier protein] <=> 3-Oxooctanoyl-[acp] + CO2 + Acyl-carrier protein (R04957, EC 2.3.1.179). Catalysed by 3-oxoacyl-[acyl-carrier-protein] synthase II: fabF.
(10) 3-Oxooctanoyl-[acp] <=> (3R)-3-Hydroxyoctanoyl-[acyl-carrier protein]. (3R)-3-Hydroxyoctanoyl-[acyl-carrier protein] + NADP+ <=> 3-Oxooctanoyl-[acp] + NADPH + H+ (R04536, EC 1.1.1.100). Catalysed by 3-oxoacyl-[acyl-carrier protein] reductase: CO680_05305, CO680_06290.
(11) (3R)-3-Hydroxyoctanoyl-[acyl-carrier protein] <=> trans-Oct-2-enoyl-[acp]. (3R)-3-Hydroxyoctanoyl-[acyl-carrier protein] <=> trans-Oct-2-enoyl-[acp] + H2O (R04537, EC 4.2.1.59). Catalysed by 3-hydroxyacyl-[acyl-carrier-protein] dehydratase: fabZ.
(12) trans-Oct-2-enoyl-[acp] <=> Octanoyl-[acp]. Octanoyl-[acp] + NAD+ <=> trans-Oct-2-enoyl-[acp] + NADH + H+ (R04958, EC 1.3.1.9). Catalysed by enoyl-[acyl-carrier protein] reductase II: CO680_05315.
(13) Octanoyl-[acp] + Malonyl-[acyl-carrier protein] => 3-Oxodecanoyl-[acp]. Octanoyl-[acp] + Malonyl-[acyl-carrier protein] <=> 3-Oxodecanoyl-[acp] + CO2 + Acyl-carrier protein (R04960, EC 2.3.1.179). Catalysed by 3-oxoacyl-[acyl-carrier-protein] synthase II: fabF.
(14) 3-Oxodecanoyl-[acp] <=> (3R)-3-Hydroxydecanoyl-[acyl-carrier protein]. (3R)-3-Hydroxydecanoyl-[acyl-carrier protein] + NADP+ <=> 3-Oxodecanoyl-[acp] + NADPH (R04534, EC 1.1.1.100). Catalysed by 3-oxoacyl-[acyl-carrier protein] reductase: CO680_05305, CO680_06290.
(15) (3R)-3-Hydroxydecanoyl-[acyl-carrier protein] <=> trans-Dec-2-enoyl-[acp]. (3R)-3-Hydroxydecanoyl-[acyl-carrier protein] <=> trans-Dec-2-enoyl-[acp] + H2O (R04535, EC 4.2.1.59). Catalysed by 3-hydroxyacyl-[acyl-carrier-protein] dehydratase: fabZ.
(16) trans-Dec-2-enoyl-[acp] <=> Decanoyl-[acp]. Decanoyl-[acp] + NAD+ <=> trans-Dec-2-enoyl-[acp] + NADH + H+ (R04961, EC 1.3.1.9). Catalysed by enoyl-[acyl-carrier protein] reductase II: CO680_05315.
(17) Decanoyl-[acp] + Malonyl-[acyl-carrier protein] => 3-Oxododecanoyl-[acp]. Decanoyl-[acp] + Malonyl-[acyl-carrier protein] <=> 3-Oxododecanoyl-[acp] + CO2 + Acyl-carrier protein (R04963, EC 2.3.1.179). Catalysed by 3-oxoacyl-[acyl-carrier-protein] synthase II: fabF.
(18) 3-Oxododecanoyl-[acp] <=> (3R)-3-Hydroxydodecanoyl-[acyl-carrier protein]. (3R)-3-Hydroxydodecanoyl-[acyl-carrier protein] + NADP+ <=> 3-Oxododecanoyl-[acp] + NADPH + H+ (R04964, EC 1.1.1.100). Catalysed by 3-oxoacyl-[acyl-carrier protein] reductase: CO680_05305, CO680_06290.
(19) (3R)-3-Hydroxydodecanoyl-[acyl-carrier protein] <=> trans-Dodec-2-enoyl-[acp]. (3R)-3-Hydroxydodecanoyl-[acyl-carrier protein] <=> trans-Dodec-2-enoyl-[acp] + H2O (R04965, EC 4.2.1.59). Catalysed by 3-hydroxyacyl-[acyl-carrier-protein] dehydratase: fabZ.
(20) trans-Dodec-2-enoyl-[acp] <=> Dodecanoyl-[acyl-carrier protein]. Dodecanoyl-[acyl-carrier protein] + NAD+ <=> trans-Dodec-2-enoyl-[acp] + NADH + H+ (R04724, EC 1.3.1.9). Catalysed by enoyl-[acyl-carrier protein] reductase II: CO680_05315.
(21) Dodecanoyl-[acyl-carrier protein] + Malonyl-[acyl-carrier protein] => 3-Oxotetradecanoyl-[acp]. Dodecanoyl-[acyl-carrier protein] + Malonyl-[acyl-carrier protein] <=> 3-Oxotetradecanoyl-[acp] + CO2 + Acyl-carrier protein (R04726, EC 2.3.1.179). Catalysed by 3-oxoacyl-[acyl-carrier-protein] synthase II: fabF.
(22) 3-Oxotetradecanoyl-[acp] <=> (3R)-3-Hydroxytetradecanoyl-[acyl-carrier protein]. (3R)-3-Hydroxytetradecanoyl-[acyl-carrier protein] + NADP+ <=> 3-Oxotetradecanoyl-[acp] + NADPH + H+ (R04566, EC 1.1.1.100). Catalysed by 3-oxoacyl-[acyl-carrier protein] reductase: CO680_05305, CO680_06290.
(23) (3R)-3-Hydroxytetradecanoyl-[acyl-carrier protein] <=> trans-Tetradec-2-enoyl-[acp]. (3R)-3-Hydroxytetradecanoyl-[acyl-carrier protein] <=> trans-Tetradec-2-enoyl-[acp] + H2O (R04568, EC 4.2.1.59). Catalysed by 3-hydroxyacyl-[acyl-carrier-protein] dehydratase: fabZ.
(24) trans-Tetradec-2-enoyl-[acp] <=> Tetradecanoyl-[acp]. Tetradecanoyl-[acp] + NAD+ <=> trans-Tetradec-2-enoyl-[acp] + NADH + H+ (R04966, EC 1.3.1.9). Catalysed by enoyl-[acyl-carrier protein] reductase II: CO680_05315.
(25) Tetradecanoyl-[acp] + Malonyl-[acyl-carrier protein] => 3-Oxohexadecanoyl-[acp]. Tetradecanoyl-[acp] + Malonyl-[acyl-carrier protein] <=> 3-Oxohexadecanoyl-[acp] + CO2 + Acyl-carrier protein (R04968, EC 2.3.1.179). Catalysed by 3-oxoacyl-[acyl-carrier-protein] synthase II: fabF.
(26) 3-Oxohexadecanoyl-[acp] <=> (3R)-3-Hydroxypalmitoyl-[acyl-carrier protein]. (3R)-3-Hydroxypalmitoyl-[acyl-carrier protein] + NADP+ <=> 3-Oxohexadecanoyl-[acp] + NADPH + H+ (R04543, EC 1.1.1.100). Catalysed by 3-oxoacyl-[acyl-carrier protein] reductase: CO680_05305, CO680_06290.
(27) (3R)-3-Hydroxypalmitoyl-[acyl-carrier protein] <=> trans-Hexadec-2-enoyl-[acp]. (3R)-3-Hydroxypalmitoyl-[acyl-carrier protein] <=> trans-Hexadec-2-enoyl-[acp] + H2O (R04544, EC 4.2.1.59). Catalysed by 3-hydroxyacyl-[acyl-carrier-protein] dehydratase: fabZ.
(28) trans-Hexadec-2-enoyl-[acp] <=> Hexadecanoyl-[acp]. Hexadecanoyl-[acp] + NAD+ <=> trans-Hexadec-2-enoyl-[acp] + NADH + H+ (R04969, EC 1.3.1.9). Catalysed by enoyl-[acyl-carrier protein] reductase II: CO680_05315.

[Reaction sequence 2 (genes listed for only part of it)]
(1) Acetyl-CoA <=> Malonyl-CoA. ATP + Acetyl-CoA + HCO3- <=> ADP + Orthophosphate + Malonyl-CoA (R00742, EC 6.4.1.2). Catalysed by acetyl-CoA carboxylase, biotin carboxylase subunit: accC (CO680_05285); acetyl-CoA carboxylase carboxyl transferase subunit alpha: CO680_05275; acetyl-CoA carboxylase carboxyl transferase subunit beta: accD (CO680_05280); acetyl-CoA carboxylase biotin carboxyl carrier protein: accB (CO680_05295).
(2) Malonyl-CoA => Malonyl-[acyl-carrier protein]. Malonyl-CoA + Acyl-carrier protein <=> CoA + Malonyl-[acyl-carrier protein] (R01626, EC 2.3.1.39). Catalysed by [acyl-carrier-protein] S-malonyltransferase: CO680_05310.
(3) From the substrate of step 1: Acetyl-CoA => Acetyl-[acyl-carrier protein]. Reaction R01624. No gene is listed for this step.
(4) Acetyl-[acyl-carrier protein] + Malonyl-[acyl-carrier protein] => Acetoacetyl-[acp]. Reaction R04355 (fabF), as in step 1 of reaction sequence 1.
* Alternative to steps 3-4: Acetyl-CoA + Malonyl-[acyl-carrier protein] => Acetoacetyl-[acp]. Acetyl-CoA + Malonyl-[acyl-carrier protein] <=> Acetoacetyl-[acp] + CoA + CO2 (R10707, EC 2.3.1.180). Catalysed by 3-oxoacyl-[acyl-carrier-protein] synthase III: CO680_05325, CO680_05965.

[Further reactions]
* Acyl-[acyl-carrier protein] + Malonyl-[acyl-carrier protein] => 3-Oxoacyl-[acyl-carrier protein]. Acyl-[acyl-carrier protein] + Malonyl-[acyl-carrier protein] <=> 3-Oxoacyl-[acyl-carrier protein] + CO2 + Acyl-carrier protein (R02768, EC 2.3.1.179). Catalysed by 3-oxoacyl-[acyl-carrier-protein] synthase II: fabF.
* 3-Oxoacyl-[acyl-carrier protein] <=> (3R)-3-Hydroxyacyl-[acyl-carrier protein]. (3R)-3-Hydroxyacyl-[acyl-carrier protein] + NADP+ <=> 3-Oxoacyl-[acyl-carrier protein] + NADPH + H+ (R02767, EC 1.1.1.100). Catalysed by 3-oxoacyl-[acyl-carrier protein] reductase: CO680_05305, CO680_06290.
* (3R)-3-Hydroxyacyl-[acyl-carrier protein] <=> trans-2,3-Dehydroacyl-[acyl-carrier protein]. (3R)-3-Hydroxyacyl-[acyl-carrier protein] <=> trans-2,3-Dehydroacyl-[acyl-carrier protein] + H2O (R10208, EC 4.2.1.59). Catalysed by 3-hydroxyacyl-[acyl-carrier-protein] dehydratase: fabZ.
* trans-2,3-Dehydroacyl-[acyl-carrier protein] <=> Acyl-[acyl-carrier protein]. Acyl-[acyl-carrier protein] + NAD+ <=> trans-2,3-Dehydroacyl-[acyl-carrier protein] + NADH + H+ (R01403, EC 1.3.1.9). Catalysed by enoyl-[acyl-carrier protein] reductase II: CO680_05315.
* Hexadecanoyl-[acp] + Malonyl-[acyl-carrier protein] => 3-Oxostearoyl-[acp]. Hexadecanoyl-[acp] + Malonyl-[acyl-carrier protein] <=> 3-Oxostearoyl-[acp] + Acyl-carrier protein + CO2 (R07762, EC 2.3.1.179). Catalysed by 3-oxoacyl-[acyl-carrier-protein] synthase II: fabF.
* 3-Oxostearoyl-[acp] <=> (3R)-3-Hydroxyoctadecanoyl-[acyl-carrier protein]. 3-Oxostearoyl-[acp] + NADPH + H+ <=> (3R)-3-Hydroxyoctadecanoyl-[acyl-carrier protein] + NADP+ (R07763, EC 1.1.1.100). Catalysed by 3-oxoacyl-[acyl-carrier protein] reductase: CO680_05305, CO680_06290.
* (3R)-3-Hydroxyoctadecanoyl-[acyl-carrier protein] <=> (2E)-Octadecenoyl-[acp]. (3R)-3-Hydroxyoctadecanoyl-[acyl-carrier protein] <=> (2E)-Octadecenoyl-[acp] + H2O (R07764, EC 2.3.1.-, 4.2.1.-). Catalysed by 3-hydroxyacyl-[acyl-carrier-protein] dehydratase: fabZ.
* (2E)-Octadecenoyl-[acp] <=> Octadecanoyl-[acyl-carrier protein]. (2E)-Octadecenoyl-[acp] + NADH + H+ <=> Octadecanoyl-[acyl-carrier protein] + NAD+ (R07765, EC 1.3.1.9). Catalysed by enoyl-[acyl-carrier protein] reductase II: CO680_05315.

[Other genes on the map]
* acpP (CO680_01985): acyl carrier protein [K02078]
* CO680_05320: acyl carrier protein [K02078]

Name of this pathway: Fatty acid biosynthesis - Weissella paramesenteroides
KEGG pathway wpa00061
Class: Metabolism > Lipid metabolism

[Modules complete in this genome]
* Fatty acid biosynthesis, initiation (M00082)
* Fatty acid biosynthesis, elongation (M00083)
